Protein homeostasis > ubiquitin-proteasome system > N-degron pathways > Ac/N-degron pathway > Doa10 E3 ubiquitin ligase complex
Oropetium thomaeum, MapMan bin assignment (PLAZA 5.0)

Identifier: 19.2.1.1.1
Parent bin: Protein homeostasis > ubiquitin-proteasome system > N-degron pathways > Ac/N-degron pathway
Child terms with annotated genes: Protein homeostasis > ubiquitin-proteasome system > N-degron pathways > Ac/N-degron pathway > Doa10 E3 ubiquitin ligase complex > E3 ubiquitin ligase component Doa10 (1); Protein homeostasis > ubiquitin-proteasome system > N-degron pathways > Ac/N-degron pathway > Doa10 E3 ubiquitin ligase complex > E2 ubiquitin-conjugating component Ubc32 (1); Protein homeostasis > ubiquitin-proteasome system > N-degron pathways > Ac/N-degron pathway > Doa10 E3 ubiquitin ligase complex > E2 ubiquitin-conjugating component Ubc33/34 (1)

Protein homeostasis > ubiquitin-proteasome system > N-degron pathways > Ac/N-degron pathway > Doa10 E3 ubiquitin ligase complex > E3 ubiquitin ligase component Doa10 (1):
Ot_Chr2_g15805

Protein homeostasis > ubiquitin-proteasome system > N-degron pathways > Ac/N-degron pathway > Doa10 E3 ubiquitin ligase complex > E2 ubiquitin-conjugating component Ubc32 (1):
Ot_Chr4_g01111

Protein homeostasis > ubiquitin-proteasome system > N-degron pathways > Ac/N-degron pathway > Doa10 E3 ubiquitin ligase complex > E2 ubiquitin-conjugating component Ubc33/34 (1):
Ot_Chr2_g17257
